MapMan bin: Protein translocation > nucleus > nucleocytoplasmic transport > nuclear pore complex (NPC) > linker subcomplex
Species: Zea mays
Database: MapMan bin assignment (PLAZA 5.0)
Identifier: 23.5.1.1.3
Parent bin: Protein translocation > nucleus > nucleocytoplasmic transport > nuclear pore complex (NPC)
Child terms with annotated genes: Protein translocation > nucleus > nucleocytoplasmic transport > nuclear pore complex (NPC) > linker subcomplex > scaffold nucleoporin (NUP93) (1); Protein translocation > nucleus > nucleocytoplasmic transport > nuclear pore complex (NPC) > linker subcomplex > scaffold nucleoporin (NUP88) (1)

Protein translocation > nucleus > nucleocytoplasmic transport > nuclear pore complex (NPC) > linker subcomplex > scaffold nucleoporin (NUP93) (1):
- LOC103634826 (nuclear pore complex protein NUP93A)

Protein translocation > nucleus > nucleocytoplasmic transport > nuclear pore complex (NPC) > linker subcomplex > scaffold nucleoporin (NUP88) (1):
- LOC100272301 (uncharacterized LOC100272301)
